Protein neddylation in Saprolegnia diclina VS20

Class: Protein modification. Proteins placed by automatic annotation (unreviewed entries).

Other members. Genes: SDRG_13808 (T0Q508), SDRG_10706 (T0RNH5)
